Amino acid metabolism > biosynthesis > glutamate family > glutamate-derived amino acids > arginine
Arabidopsis thaliana, MapMan bin assignment (Mercator4 X4, Ensembl Plants 39)

Identifier: 4.1.1.1.2
Parent bin: Amino acid metabolism > biosynthesis > glutamate family > glutamate-derived amino acids
Child terms with annotated genes: Amino acid metabolism > biosynthesis > glutamate family > glutamate-derived amino acids > arginine > carbamoyl phosphate synthetase dimer (1); Amino acid metabolism > biosynthesis > glutamate family > glutamate-derived amino acids > arginine > ornithine carbamoyltransferase (1); Amino acid metabolism > biosynthesis > glutamate family > glutamate-derived amino acids > arginine > argininosuccinate synthetase (1)

Amino acid metabolism > biosynthesis > glutamate family > glutamate-derived amino acids > arginine > carbamoyl phosphate synthetase dimer (1):
- CARA (carbamoyl phosphate synthetase A)

Amino acid metabolism > biosynthesis > glutamate family > glutamate-derived amino acids > arginine > ornithine carbamoyltransferase (1):
OTC

Amino acid metabolism > biosynthesis > glutamate family > glutamate-derived amino acids > arginine > argininosuccinate synthetase (1):
- AT4G24830 (arginosuccinate synthase family)
